5-phospho-alpha-D-ribose 1-diphosphate biosynthesis in Rhodococcus (subgen. Prescottella) agglutinans

Class: Metabolic intermediate biosynthesis. Proteins placed by automatic annotation (unreviewed entries).

Sub-pathway: 5-phospho-alpha-D-ribose 1-diphosphate from D-ribose 5-phosphate (route I)
Step 1 of 1: ribose-phosphate diphosphokinase (EC 2.7.6.1). Genes: prs (EGT67_05535, A0A3S3BGD4)
  D-ribose 5-phosphate + ATP = 5-phospho-alpha-D-ribose 1-diphosphate + AMP + H(+) [RHEA:15609]
